Organism: Paracoccus shanxieyensis. Proteins placed by automatic annotation (unreviewed entries).

Other members. Genes: GL284_05050 (A0A6L6IT06), GL284_07920 (A0A6L6J034)

Pathway: osmoregulated periplasmic glucan (OPG) biosynthesis (glycan metabolism) in Paracoccus shanxieyensis.
